Ribosome 50S subunit in Caldibacillus thermoamylovorans SSBM

Genome GCF_003096215.1 (Bacilli); 33 of 33 orthologous groups present.

- RplA, Ribosomal protein L1 (COG0081): CQJ30_RS00640 (WP_034766990.1, 229 aa)
- RplB, Ribosomal protein L2 (COG0090): CQJ30_RS00715 (WP_034767031.1, 276 aa)
- RplC, Ribosomal protein L3 (COG0087): CQJ30_RS00700 (WP_034767021.1, 209 aa)
- RplD, Ribosomal protein L4 (COG0088): CQJ30_RS00705 (WP_034767023.1, 207 aa)
- RplE, Ribosomal protein L5 (COG0094): CQJ30_RS00760 (WP_034767044.1, 179 aa)
- RplF, Ribosomal protein L6P/L9E (COG0097): CQJ30_RS00775 (WP_108897219.1, 178 aa)
- RplI, Ribosomal protein L9 (COG0359): CQJ30_RS19025 (WP_034773628.1, 149 aa)
- RplJ, Ribosomal protein L10 (COG0244): CQJ30_RS00645 (WP_034766992.1, 166 aa)
- RplK, Ribosomal protein L11 (COG0080): CQJ30_RS00635 (WP_034766988.1, 141 aa)
- RplL, Ribosomal protein L7/L12 (COG0222): CQJ30_RS00650 (WP_034767001.1, 121 aa)
- RplM, Ribosomal protein L13 (COG0102): CQJ30_RS00870 (WP_041846747.1, 145 aa)
- RplN, Ribosomal protein L14 (COG0093): CQJ30_RS00750 (WP_041847224.1, 122 aa)
- RplO, Ribosomal protein L15 (COG0200): CQJ30_RS00795 (WP_108897223.1, 146 aa)
- RplP, Ribosomal protein L16/L10AE (COG0197): CQJ30_RS00735 (WP_034767035.1, 144 aa)
- RplQ, Ribosomal protein L17 (COG0203): CQJ30_RS00840 (WP_034767077.1, 121 aa)
- RplR, Ribosomal protein L18 (COG0256): CQJ30_RS00780 (WP_108897220.1, 120 aa)
- RplS, Ribosomal protein L19 (COG0335): CQJ30_RS08160 (WP_034769733.1, 114 aa)
- RplT, Ribosomal protein L20 (COG0292): CQJ30_RS13465 (WP_034771625.1, 119 aa)
- RplU, Ribosomal protein L21 (COG0261): CQJ30_RS13000 (WP_034771382.1, 102 aa)
- RplV, Ribosomal protein L22 (COG0091): CQJ30_RS00725 (WP_034767033.1, 113 aa)
- RplW, Ribosomal protein L23 (COG0089): CQJ30_RS00710 (WP_034767030.1, 94 aa)
- RplX, Ribosomal protein L24 (COG0198): CQJ30_RS00755 (WP_034767042.1, 103 aa)
- RplY, Ribosomal protein L25 (general stress protein Ctc) (COG1825): CQJ30_RS00295 (WP_108897187.1, 206 aa), CQJ30_RS04035 (WP_041902754.1, 204 aa)
- RpmA, Ribosomal protein L27 (COG0211): CQJ30_RS12990 (WP_034771380.1, 96 aa)
- RpmB, Ribosomal protein L28 (COG0227): CQJ30_RS08055 (WP_034769697.1, 62 aa)
- RpmC, Ribosomal protein L29 (COG0255): CQJ30_RS00740 (WP_034767036.1, 66 aa)
- RpmD, Ribosomal protein L30/L7E (COG1841): CQJ30_RS00790 (WP_108897222.1, 60 aa)
- RpmE, Ribosomal protein L31 (COG0254): CQJ30_RS18240 (WP_034773224.1, 67 aa)
- RpmF, Ribosomal protein L32 (COG0333): CQJ30_RS07755 (WP_034769587.1, 57 aa)
- RpmG, Ribosomal protein L33 (COG0267): CQJ30_RS00620 (WP_072012620.1, 48 aa), CQJ30_RS12280 (WP_034771055.1, 49 aa)
- RpmH, Ribosomal protein L34 (COG0230): CQJ30_RS19160 (WP_034773691.1, 44 aa)
- RpmI, Ribosomal protein L35 (COG0291): CQJ30_RS13470 (WP_034771626.1, 62 aa)
- RpmJ, Ribosomal protein L36 (COG0257): CQJ30_RS00820 (WP_003156543.1, 37 aa)
